Betaine biosynthesis via choline pathway in Mikania micrantha

Class: Amine and polyamine biosynthesis. Proteins placed by automatic annotation (unreviewed entries).

Sub-pathway: betaine aldehyde from choline (monooxygenase route)
Step 1 of 1: choline monooxygenase (EC 1.14.15.7). Genes: E3N88_41664 (A0A5N6LM89), E3N88_17595 (A0A5N6NTN9)
  choline + 2 reduced [2Fe-2S]-[ferredoxin] + O2 + 2 H(+) = betaine aldehyde hydrate + 2 oxidized [2Fe-2S]-[ferredoxin] + H2O [RHEA:17769]
